Organism: Solanum lycopersicum
Source: MapMan bin assignment (MapMan store resource 539)

Genes assigned to this bin (1):
- Solyc01g005030

MapMan bin: Protein translocation > chloroplast > outer envelope TOC translocation system > regulatory kinase (KOG1)
Identifier: 23.1.2.6
Parent bin: Protein translocation > chloroplast > outer envelope TOC translocation system
